EMBL GEMs Chlamydia trachomatis 434 Bu: Cofactor and Prosthetic Group Biosynthesis
Organism: Chlamydia trachomatis 434 Bu
48 reactions and 31 genes.
The model file names no subsystems; reactions are grouped by the subsystem or pathway that their identifiers have in BiGG, VMH, KEGG or MetaCyc, so a group may be only a fragment of its pathway.

1. Acyl-carrier protein synthase, EC 2.7.8.7
   Apoprotein + Coenzyme A → Acyl carrier protein + H+ + Adenosine 3',5'-bisphosphate  (cytosol)
   Genes: YP_001654439.1

2. 3,4-Dihydroxy-2-butanone-4-phosphate synthase, EC 4.1.99.12
   D-Ribulose 5-phosphate → 3,4-dihydroxy-2-butanone 4-phosphate + Formate + H+  (cytosol)
   Genes: YP_001654191.1

3. Riboflavin synthase, EC 2.5.1.78
   4-(1-D-Ribitylamino)-5-aminouracil + 3,4-dihydroxy-2-butanone 4-phosphate → 6,7-Dimethyl-8-(1-D-ribityl)lumazine + 2 H2O + Phosphate  (cytosol)
   Genes: YP_001654192.1 or YP_001654734.1

4. Riboflavin synthase, EC 2.5.1.9
   2 6,7-Dimethyl-8-(1-D-ribityl)lumazine → 4-(1-D-Ribitylamino)-5-aminouracil + Riboflavin  (cytosol)
   Genes: YP_001654192.1

5. Riboflavin kinase, EC 2.7.1.26
   ATP + Riboflavin → ADP + FMN + H+  (cytosol)
   Genes: YP_001654432.1

6. FMN adenylyltransferase, EC 2.7.7.2
   ATP + FMN + H+ → Flavin adenine dinucleotide oxidized + Diphosphate  (cytosol)
   Genes: YP_001654432.1

7. Dihydrofolate synthase, EC 6.3.2.17
   ATP + Dihydropteroate + L-Glutamate → ADP + 7,8-Dihydrofolate + H+ + Phosphate  (cytosol)
   Genes: YP_001654946.1

8. Dihydrofolate reductase, EC 1.5.1.3
   7,8-Dihydrofolate + H+ + Nicotinamide adenine dinucleotide phosphate - reduced ⇌ Nicotinamide adenine dinucleotide phosphate + 5,6,7,8-Tetrahydrofolate  (cytosol)
   Genes: YP_001654945.1

9. 1-hydroxy-2-methyl-2-(E)-butenyl 4-diphosphate reductase (dmpp), EC 1.17.1.2
   H+ + 1-hydroxy-2-methyl-2-(E)-butenyl 4-diphosphate + Nicotinamide adenine dinucleotide - reduced → Dimethylallyl diphosphate + H2O + Nicotinamide adenine dinucleotide  (cytosol)
   Genes: YP_001654323.1 or YP_001654437.1

10. Dimethylallyltranstransferase, EC 2.5.1.1
   Dimethylallyl diphosphate + Isopentenyl diphosphate → Geranyl diphosphate + Diphosphate  (cytosol)
   Genes: YP_001654961.1

11. Geranyltranstransferase, EC 2.5.1.10
   Geranyl diphosphate + Isopentenyl diphosphate → Farnesyl diphosphate + Diphosphate  (cytosol)
   Genes: YP_001654961.1

12. Octaprenyl pyrophosphate synthase, EC 2.5.1.90
   Farnesyl diphosphate + 5 Isopentenyl diphosphate → All-trans-Octaprenyl diphosphate + 5 Diphosphate  (cytosol)

13. 1,4-dihydroxy-2-naphthoate octaprenyltransferase, EC 2.5.1.74
   1,4-Dihydroxy-2-naphthoate + H+ + All-trans-Octaprenyl diphosphate → 2-Demethylmenaquinol 8 + CO2 + Diphosphate  (cytosol)
   Genes: YP_001654547.1 and YP_001654548.1

14. Undecaprenyl diphosphate synthase, EC 2.5.1, 2.5.1.31, 2.5.1.
   Farnesyl diphosphate + 8 Isopentenyl diphosphate → 8 Diphosphate + Undecaprenyl diphosphate  (cytosol)
   Genes: YP_001654782.1

15. 1-deoxy-D-xylulose 5-phosphate synthase, EC 2.2.1.7
   Glyceraldehyde 3-phosphate + H+ + Pyruvate → CO2 + 1-deoxy-D-xylulose 5-phosphate  (cytosol)
   Genes: YP_001654660.1

16. 1-deoxy-D-xylulose reductoisomerase, EC 1.1.1.267
   1-deoxy-D-xylulose 5-phosphate + H+ + Nicotinamide adenine dinucleotide phosphate - reduced → 2-C-methyl-D-erythritol 4-phosphate + Nicotinamide adenine dinucleotide phosphate  (cytosol)
   Genes: YP_001654410.1

17. 2-C-methyl-D-erythritol 4-phosphate cytidylyltransferase, EC 2.7.7.60
   2-C-methyl-D-erythritol 4-phosphate + CTP + H+ → 4-(cytidine 5'-diphospho)-2-C-methyl-D-erythritol + Diphosphate  (cytosol)

18. 4-(cytidine 5'-diphospho)-2-C-methyl-D-erythritol kinase, EC 2.7.1.148
   4-(cytidine 5'-diphospho)-2-C-methyl-D-erythritol + ATP → 2-phospho-4-(cytidine 5'-diphospho)-2-C-methyl-D-erythritol + ADP + H+  (cytosol)
   Genes: YP_001654264.1

19. 2-C-methyl-D-erythritol 2,4-cyclodiphosphate synthase, EC 4.6.1.12
   2-phospho-4-(cytidine 5'-diphospho)-2-C-methyl-D-erythritol → 2-C-methyl-D-erythritol 2,4-cyclodiphosphate + CMP  (cytosol)
   Genes: YP_001654765.1

20. Glutathione oxidoreductase, EC 1.8.1.7
   Oxidized glutathione + H+ + Nicotinamide adenine dinucleotide phosphate - reduced ⇌ 2 Reduced glutathione + Nicotinamide adenine dinucleotide phosphate  (cytosol)

21. GTP cyclohydrolase I, EC 3.5.4.16
   GTP + H2O → 2-Amino-4-hydroxy-6-(erythro-1,2,3-trihydroxypropyl)dihydropteridine triphosphate + Formate + H+  (cytosol)

22. Dihydroneopterin triphosphate pyrophosphatase, EC 3.6.1.67
   2-Amino-4-hydroxy-6-(erythro-1,2,3-trihydroxypropyl)dihydropteridine triphosphate + H2O → Dihydroneopterin monophosphate + H+ + Diphosphate  (cytosol)
   Genes: YP_001654187.1

23. Dihydroneopterin monophosphate dephosphorylase, EC 3.6.1.-
   Dihydroneopterin monophosphate + H2O → Dihydroneopterin + Phosphate  (cytosol)
   Genes: YP_001654187.1

24. GTP cyclohydrolase II (25drapp), EC 3.5.4.25
   GTP + 3 H2O → 2,5-Diamino-6-(ribosylamino)-4-(3H)-pyrimidinone 5'-phosphate + Formate + 2 H+ + Diphosphate  (cytosol)
   Genes: YP_001654191.1

25. Diaminohydroxyphosphoribosylaminopryrimidine deaminase (25drapp), EC 3.5.4.26
   2,5-Diamino-6-(ribosylamino)-4-(3H)-pyrimidinone 5'-phosphate + H+ + H2O → 5-Amino-6-(5'-phosphoribosylamino)uracil + Ammonium  (cytosol)
   Genes: YP_001654190.1

26. 5-amino-6-(5-phosphoribosylamino)uracil reductase, EC 1.1.1.193
   5-Amino-6-(5'-phosphoribosylamino)uracil + H+ + Nicotinamide adenine dinucleotide phosphate - reduced → 5-Amino-6-(5'-phosphoribitylamino)uracil + Nicotinamide adenine dinucleotide phosphate  (cytosol)
   Genes: YP_001654190.1

27. Pyrimidine phosphatase, EC 3.1.3.-
   5-Amino-6-(5'-phosphoribitylamino)uracil + H2O → 4-(1-D-Ribitylamino)-5-aminouracil + Phosphate  (cytosol)

28. 1-hydroxy-2-methyl-2-(E)-butenyl 4-diphosphate reductase (ipdp), EC 1.17.1.2
   H+ + 1-hydroxy-2-methyl-2-(E)-butenyl 4-diphosphate + Nicotinamide adenine dinucleotide - reduced → H2O + Isopentenyl diphosphate + Nicotinamide adenine dinucleotide  (cytosol)
   Genes: YP_001654323.1 or YP_001654437.1

29. NAD diphosphatase, EC 3.6.1.9
   H2O + Nicotinamide adenine dinucleotide → AMP + 2 H+ + NMN  (cytosol)
   Genes: YP_001654485.1

30. Nicotinamide-nucleotide adenylyltransferase, EC 2.7.7.18
   ATP + H+ + NMN → Nicotinamide adenine dinucleotide + Diphosphate  (cytosol)

31. Naphthoate synthase, EC 4.1.3.36
   O-Succinylbenzoyl-CoA → Coenzyme A + 1,4-Dihydroxy-2-naphthoate  (cytosol)

32. Pantetheine-phosphate adenylyltransferase, EC 2.7.7.3
   ATP + H+ + Pantetheine 4'-phosphate → Dephospho-CoA + Diphosphate  (cytosol)

33. Dephospho-CoA kinase, EC 2.7.1.24
   ATP + Dephospho-CoA → ADP + Coenzyme A + H+  (cytosol)
   Genes: YP_001654824.1

34. Ribosylnicotinamide kinase, EC 2.7.1.22
   ATP + N Ribosylnicotinamide C11H15N2O5 → ADP + H+ + NMN  (cytosol)

35. Thiamine kinase, EC 2.7.1.89
   ATP + Thiamin → ADP + H+ + Thiamin monophosphate  (cytosol)

36. Thiamine-phosphate kinase, EC 2.7.4.16
   ATP + Thiamin monophosphate → ADP + Thiamine diphosphate  (cytosol)

37. 5'-deoxyadenosine nuclosidase
   5'-Deoxyadenosine + H2O → 5'-deoxyribose + Adenine  (cytosol)

38. Coproporphyrinogen oxidase (O2 required), EC 1.3.3.3
   Coproporphyrinogen III + 2 H+ + O2 → 2 CO2 + 2 H2O + Protoporphyrinogen IX  (cytosol)
   Genes: YP_001654391.1

39. Protoporphyrinogen oxidase (aerobic), EC 1.3.3.4
   1.5 O2 + Protoporphyrinogen IX → 3 H2O + Protoporphyrin  (cytosol)
   Genes: YP_001654363.1

40. Ferrochelatase, EC 4.99.1.1
   Fe2+ + Protoporphyrin → 2 H+ + Protoheme  (cytosol)
   Genes: YP_001654817.1

41. Oxygen Independent coproporphyrinogen-III oxidase, EC 1.3.99.22
   2 S-Adenosyl-L-methionine + Coproporphyrinogen III → 2 CO2 + 2 5'-Deoxyadenosine + 2 L-Methionine + Protoporphyrinogen IX  (cytosol)
   Genes: YP_001654206.1 or YP_001654391.1

42. Glutamate-1-semialdehyde aminotransferase, EC 5.4.3.8
   L-Glutamate 1-semialdehyde ⇌ 5-Amino-4-oxopentanoate  (cytosol)
   Genes: YP_001654538.1

43. Porphobilinogen synthase, EC 4.2.1.24
   2 5-Amino-4-oxopentanoate → H+ + 2 H2O + Porphobilinogen  (cytosol)
   Genes: YP_001654092.1

44. Hydroxymethylbilane synthase, EC 4.3.1.8
   H2O + 4 Porphobilinogen → Hydroxymethylbilane + 4 Ammonium  (cytosol)
   Genes: YP_001654628.2

45. Uroporphyrinogen-III synthase, EC 4.2.1.75
   Hydroxymethylbilane → H2O + Uroporphyrinogen III  (cytosol)

46. Uroporphyrinogen decarboxylase (uroporphyrinogen III), EC 4.1.1.37
   4 H+ + Uroporphyrinogen III → 4 CO2 + Coproporphyrinogen III  (cytosol)
   Genes: YP_001654207.1

47. Glutamyl-tRNA reductase, EC 1.2.1.70
   L-Glutamyl-tRNA(Glu) + H+ + Nicotinamide adenine dinucleotide phosphate - reduced → L-Glutamate 1-semialdehyde + Nicotinamide adenine dinucleotide phosphate + TRNA (Glu)  (cytosol)
   Genes: YP_001654122.1

48. Glutamyl-tRNA synthetase, EC 6.1.1.24
   ATP + L-Glutamate + TRNA (Glu) → AMP + L-Glutamyl-tRNA(Glu) + Diphosphate  (cytosol)
   Genes: YP_001654777.1

Genes: YP_001654439.1, YP_001654190.1, YP_001654264.1, YP_001654391.1, YP_001654206.1, YP_001654191.1, YP_001654945.1, YP_001654946.1, YP_001654547.1, YP_001654548.1, YP_001654961.1, YP_001654323.1, YP_001654437.1, YP_001654187.1, YP_001654824.1, YP_001654410.1, YP_001654660.1, YP_001654817.1, YP_001654432.1, YP_001654538.1, YP_001654122.1, YP_001654777.1, YP_001654628.2, YP_001654765.1, YP_001654485.1, YP_001654092.1, YP_001654363.1, YP_001654192.1, YP_001654734.1, YP_001654782.1, YP_001654207.1